Organism: Yeosuana aromativorans. Proteins placed by automatic annotation (unreviewed entries).

Member: glucose-6-phosphate isomerase (EC 5.3.1.9). Genes: pgi (GCM10007962_17350, A0A8J3BII0)
  alpha-D-glucose 6-phosphate = beta-D-fructose 6-phosphate [RHEA:11816]
Member: triose-phosphate isomerase (EC 5.3.1.1). Genes: tpiA (GCM10007962_11820, A0A8J3BLD6)
  D-glyceraldehyde 3-phosphate = dihydroxyacetone phosphate [RHEA:18585]
Member: phosphoenolpyruvate carboxykinase (ATP) (EC 4.1.1.49). Genes: pckA (GCM10007962_31700, A0A8J3BTL4), pckA (GCM10007962_16420, A0A8J3FGP5)
  oxaloacetate + ATP = phosphoenolpyruvate + ADP + CO2 [RHEA:18617]

Pathway: gluconeogenesis (carbohydrate biosynthesis) in Yeosuana aromativorans.
